Organism: Spirodela polyrhiza
Source: MapMan bin assignment (MapMan store resource 545)

Genes assigned to this bin (1):
- spipo4g0065900

MapMan bin: Redox homeostasis > singlet oxygen-induced signalling > protein lysine N-methyltransferase (SAFE1)
Identifier: 10.8.3
Parent bin: Redox homeostasis > singlet oxygen-induced signalling
